Mismatch repair - Legionella oakridgensis
KEGG pathway lok03430
Organism: Legionella oakridgensis (Prokaryotes > Bacteria > other Gammaproteobacteria > Legionella)
Derived from the reference map by orthology, which does not show that the pathway is active here.
Class: Genetic Information Processing > Replication and repair

Genes:
* mutS (Loa_00969): DNA mismatch repair protein MutS [K03555]
* Loa_02674: DNA mismatch repair enzyme [K03572]
* mutH (Loa_01843): DNA mismatch repair endonuclease MutH [K03573]
* Loa_02239: superfamily I DNA and RNA helicase [K03657; EC 5.6.2.4]
* Loa_01189: exodeoxyribonuclease VII, large subunit [K03601; EC 3.1.11.6]
* Loa_00962: exodeoxyribonuclease VII, small, subunit [K03602; EC 3.1.11.6]
* recJ (Loa_01757): single-stranded-DNA-specific exonuclease RecJ [K07462; EC 3.1.-.-]
* ssb (Loa_00418): single stranded DNA-binding protein [K03111]
* polC (Loa_01241): DNA-directed DNA polymerase III [K02337; EC 2.7.7.7]
* Loa_00002: DNA polymerase III, beta, subunit [K02338; EC 2.7.7.7]
* Loa_00473: DNA polymerase III, subunit gamma and tau [K02343; EC 2.7.7.7]
* Loa_01639: DNA polymerase III, delta subunit [K02340; EC 2.7.7.7]
* Loa_01132: hypothetical protein [K02341; EC 2.7.7.7]
* Loa_01115: DNA polymerase III, epsilon subunit, proteobacterial [K02342; EC 2.7.7.7]
* Loa_00847: DNA polymerase III, chi, subunit [K02339; EC 2.7.7.7]
* Loa_01236: DNA ligase, NAD-dependent [K01972; EC 6.5.1.2]
* Loa_02449: DNA adenine methylase dam [K06223; EC 2.1.1.72]
